Helicobacter pylori Lithuania75
===============================

Carbohydrate-active enzymes of this genome, by CAZy family (locus or protein name [GenBank protein]).
Taxonomy ID: 907237
Lineage: cellular organisms; Bacteria; Pseudomonadati; Campylobacterota; Epsilonproteobacteria; Campylobacterales; Helicobacteraceae; Helicobacter; Helicobacter pylori
Glycoside Hydrolases (GH) in 4 proteins; GlycosylTransferases (GT) in 28 proteins; Carbohydrate Esterases (CE) in 1 proteins; Carbohydrate-Binding Modules (CBM) in 1 proteins

GH23 (1): HPLT_03220 [ADU83070.1]
GH23+CBM50 (1): HPLT_08120 [ADU83995.1]
GH24 (1): HPLT_01735 (fragment) [ADU82787.1]
GH33 (1): HPLT_02885 (fragment) [ADU83003.1]
GT2 (1): HPLT_00550 [ADU82555.1]
GT4 (1): HPLT_05120 [ADU83416.1]
GT8 (6): HPLT_00835 [ADU82612.1]; HPLT_07005 [ADU83790.1]; HPLT_08150 [ADU84001.1]; HPLT_01085+HPLT_01080 (fragment) [ADU82658.1]; HPLT_04495 (fragment) [ADU83301.1]; HPLT_05475 (fragment) [ADU83485.1]
GT9 (4): HPLT_01435 [ADU82729.1]; HPLT_05950 [ADU83580.1]; HPLT_06450 [ADU83680.1]; HPLT_02350 [ADU82904.1]
GT10 (2): HPLT_05320 [ADU83456.1]; HPLT_03250 (fragment) [ADU83076.1]
GT11 (1): HPLT_00505 [ADU82546.1]
GT19 (1): HPLT_04390 [ADU83280.1]
GT25 (3): HPLT_04180 [ADU83244.1]; HPLT_04070 [ADU83224.1]; HPLT_03075+HPLT_03080 (fragment) [ADU83041.1]
GT28 (1): HPLT_05750 (MurG) (fragment) [ADU83540.1]
GT30 (1): HPLT_04875 [ADU83375.1]
GT51 (1): HPLT_02970 [ADU83020.1]
GT82 (1): HPLT_01140 [ADU82670.1]
GT119 (2): HPLT_03730 [ADU83162.1]; HPLT_08055 [ADU83982.1]
GT121 (1): HPLT_02105 [ADU82855.1]
GTnc (2): HPLT_06445 [ADU83679.1]; HPLT_01675 [ADU82775.1]
CE11 (1): HPLT_02040 (LpxC) [ADU82842.1]